# Carotenoid biosynthesis - Burkholderia sp. YI23
KEGG pathway byi00906
Organism: Burkholderia sp. YI23 (Prokaryotes > Bacteria > Betaproteobacteria > Burkholderia)
Projected from a reference pathway through KEGG orthologs, so not all of it need apply to this organism.
Class: Metabolism > Metabolism of terpenoids and polyketides

Reactions
* Geranylgeranyl diphosphate => Prephytoene diphosphate. 2 Geranylgeranyl diphosphate <=> Diphosphate + Prephytoene diphosphate (R02065, EC 2.5.1.32). Catalysed by 15-cis-phytoene synthase: BYI23_A012070.
* Prephytoene diphosphate => 15-cis-Phytoene. Prephytoene diphosphate <=> Diphosphate + 15-cis-Phytoene (R04218, EC 2.5.1.32). Catalysed by 15-cis-phytoene synthase: BYI23_A012070.
* Prephytoene diphosphate => 15-cis-Phytoene. Prephytoene diphosphate <=> all-trans-Phytoene + Diphosphate (R07270, EC 2.5.1.32). Catalysed by 15-cis-phytoene synthase: BYI23_A012070.

Compounds on the reference map, across all species
Geranylgeranyl diphosphate; trans,trans-Farnesyl diphosphate; beta-Carotene; Prephytoene diphosphate; Presqualene diphosphate; all-trans-Phytoene; all-trans-Phytofluene; 15-cis-Phytoene; all-trans-zeta-Carotene; all-trans-Neurosporene; Lycopene; alpha-Carotene; beta-Zeacarotene; gamma-Carotene; Abscisate; Zeaxanthin; Antheraxanthin; Astaxanthin; Canthaxanthin; Capsanthin; Capsorubin; delta-Carotene; Zeinoxanthin; beta-Cryptoxanthin; Echinenone; Lutein; Neoxanthin; Neurosporaxanthin; Torulene; Violaxanthin; Strigol; Phaseic acid; 9'-cis-Neoxanthin; 9-cis-Violaxanthin; Xanthoxin; Xanthoxic acid; Abscisic aldehyde; Abscisic alcohol; 8'-Hydroxyabscisate; 9,9'-dicis-zeta-Carotene; 7,9,7',9'-tetracis-Lycopene; 1'-Hydroxy-gamma-carotene; 1'-Hydroxytorulene; 1'-Hydroxy-gamma-carotene glucoside; 1'-Hydroxy-gamma-carotene glucoside ester; 3,4-Dehydrolycopene; 3,4-Dehydrorhodopin; Anhydrorhodovibrin; Rhodovibrin; Hydroxyspirilloxanthin; Spirilloxanthin; 2-Ketospirilloxanthin; 2,2'-Diketospirilloxanthin; 3,4-Dihydroanhydrorhodovibrin; 3',4'-Dihydrorhodovibrin; 3,4,3',4'-Tetrahydrospirilloxanthin; Chloroxanthin; 3,4-Dihydrospheroidene; Demethylspheroidene; Spheroidene; Hydroxyspheroidene; Spheroidenone; Hydroxyspheroidenone; Chlorobactene; Hydroxychlorobactene; Hydroxychlorobactene glucoside; Hydroxychlorobactene glucoside ester; (2'S)-Deoxymyxol 2'-(2,4-di-O-methyl-alpha-L-fucoside); (3R,2'S)-Myxol 2'-(2,4-di-O-methyl-alpha-L-fucoside); (2'S)-Deoxymyxol 2'-alpha-L-fucoside; (3R,2'S)-Myxol 2'-alpha-L-fucoside; (3S,2'S)-4-Ketomyxol 2'-alpha-L-fucoside; Isorenieratene; 3'-Hydroxyechinenone; 3-Hydroxyechinenone; Phoenicoxanthin; Adonixanthin; Zeaxanthin diglucoside; Abscisic acid glucose ester; Dihydrophaseic acid; alpha-Cryptoxanthin; Thermocryptoxanthin; Thermozeaxanthin; Thermobiszeaxanthin; 4,4'-Diapophytoene; 4,4'-Diaponeurosporene; 4,4'-Diaponeurosporenic acid; Glucosyl-4,4'-diaponeurosporenoate; Staphyloxanthin; Rhodopinal; Rhodopinal glucoside; (2S,2'S)-Oscillol; (2S,2'S)-Oscillol 2,2'-di(alpha-L-fucoside); epsilon-Carotene; R.g.-Keto I; R.g.-Keto III; Thiothece-474; Okenone; Caloxanthin; Nostoxanthin; 7,8-Dihydro-beta-carotene; beta-Isorenieratene; Astaxanthin diester; Strigolactone ABC-rings; 5-Deoxystrigol; 7,9,9'-tricis-Neurosporene; 9,15,9'-tricis-zeta-Carotene; 15,9'-dicis-Phytofluene; 1-Hydroxy-1,2-dihydrolycopene; 4,4'-Diapolycopene; 4,4'-Diapolycopenedial; 4'-Apo-beta,psi-caroten-4'-al; 9-cis-beta-Carotene; 9-cis-10'-Apo-beta-carotenal; Carlactone
